Pyridoxal 5'-phosphate salvage in Methylocella silvestris BL2

Class: Cofactor metabolism. Proteins placed by automatic annotation (unreviewed entries).

Sub-pathway: pyridoxal 5'-phosphate from pyridoxine 5'-phosphate
Step 1 of 1: pyridoxal 5'-phosphate synthase (EC 1.4.3.5). Genes: pdxH (Msil_1088, B8ENC6)
  pyridoxine 5'-phosphate + O2 = pyridoxal 5'-phosphate + H2O2 [RHEA:15149]
  pyridoxamine 5'-phosphate + O2 + H2O = pyridoxal 5'-phosphate + H2O2 + NH4(+) [RHEA:15817]
